Oxidoreductases: acting on iron-sulfur proteins as donors (EC 1.18) in the metabolic network rhea_SCHPO of Schizosaccharomyces pombe (strain 972 / ATCC 24843) (Fission yeast)

- adrenodoxin-NADP(+) reductase: 2 reduced [adrenodoxin] + NADP(+) <=> 2 oxidized [adrenodoxin] + NADPH [generic compartment 1]. Genes: arh1. EC 1.18.1.6
